Organism: Catenovulum agarivorans DS-2. Proteins placed by automatic annotation (unreviewed entries).

Sub-pathway: 5-aminolevulinate from L-glutamyl-tRNA(Glu)
Step 1 of 2: glutamyl-tRNA reductase (EC 1.2.1.70). Genes: hemA (DS2_00870, W7QH06)
  (S)-4-amino-5-oxopentanoate + tRNA(Glu) + NADP(+) = L-glutamyl-tRNA(Glu) + NADPH + H(+) [RHEA:12344]
Step 2 of 2: glutamate-1-semialdehyde 2,1-aminomutase (EC 5.4.3.8). Genes: hemL (DS2_17382, W7QHQ2)
  (S)-4-amino-5-oxopentanoate = 5-aminolevulinate [RHEA:14265]

Sub-pathway: coproporphyrinogen-III from 5-aminolevulinate
Step 1 of 4: porphobilinogen synthase (EC 4.2.1.24). Genes: DS2_04920 (W7QH28)
  2 5-aminolevulinate = porphobilinogen + 2 H2O + H(+) [RHEA:24064]
Step 2 of 4: hydroxymethylbilane synthase (EC 2.5.1.61). Genes: hemC (DS2_08675, W7QYC5)
  4 porphobilinogen + H2O = hydroxymethylbilane + 4 NH4(+) [RHEA:13185]
Step 3 of 4: uroporphyrinogen-III synthase (EC 4.2.1.75). Genes: DS2_08670 (W7QBV0)
  hydroxymethylbilane = uroporphyrinogen III + H2O [RHEA:18965]
Step 4 of 4: uroporphyrinogen decarboxylase (EC 4.1.1.37). Genes: hemE (DS2_08650, W7QYC2)
  uroporphyrinogen III + 4 H(+) = coproporphyrinogen III + 4 CO2 [RHEA:19865]

Sub-pathway: protoporphyrinogen-IX from coproporphyrinogen-III (AdoMet route)
Step 1 of 1: coproporphyrinogen dehydrogenase (EC 1.3.98.3). Genes: DS2_13394 (W7QVE2)
  coproporphyrinogen III + 2 S-adenosyl-L-methionine = protoporphyrinogen IX + 2 5'-deoxyadenosine + 2 L-methionine + 2 CO2 [RHEA:15425]

Sub-pathway: protoporphyrinogen-IX from coproporphyrinogen-III (O2 route)
Step 1 of 1: coproporphyrinogen oxidase (EC 1.3.3.3). Genes: hemF (DS2_06586, W7QPM1)
  coproporphyrinogen III + O2 + 2 H(+) = protoporphyrinogen IX + 2 CO2 + 2 H2O [RHEA:18257]

Sub-pathway: protoporphyrin-IX from protoporphyrinogen-IX
Step 1 of 1. Genes: DS2_09702 (W7QM67)
  protoporphyrinogen IX + 3 A = protoporphyrin IX + 3 AH2 [RHEA:62000]

Pathway: protoporphyrin-IX biosynthesis (porphyrin-containing compound metabolism) in Catenovulum agarivorans DS-2.
